Gut microbiome atlas model msp_0029, a genome-scale metabolic model of [Eubacterium] eligens (metagenomic species pangenome msp_0029): subsystems with one or two reactions
The model file names no subsystems; reactions are grouped by the subsystem or pathway that their identifiers have in BiGG, VMH, KEGG or MetaCyc, so a group may be only a fragment of its pathway.

(aminomethyl)phosphonate degradation
- H2O + PPi → 2 Phosphate + 2 H+ in the cytosol. Pyrophosphate phosphohydrolase (EC 3.6.1.1), no gene assigned.

pyruvate fermentation to acetate and lactate I
- NAD + CoA + Pyruvate → NADH + CO2 + Acetyl-CoA in the cytosol. pyruvate:NAD+ 2-oxidoreductase (CoA-acetylating) (EC 1.2.4.1, 1.8.1.4, 2.3.1.12, 1.2.1.51), no gene assigned.

superoxide radicals degradation
- 2 O2- → O2 + H2O2 in the cytosol. Superoxide:superoxide oxidoreductase (EC 1.15.1.1), no gene assigned.

glucose and glucose-1-phosphate degradation
- H2O + Glucose-1-phosphate → Phosphate + D-Glucose + H+ in the cytosol. D-Glucose-1-phosphate phosphohydrolase (EC 3.1.3.10), no gene assigned.

Synthesis and degradation of ketone bodies
- HMG-CoA ⇌ Acetyl-CoA + Acetoacetate in the cytosol. (S)-3-Hydroxy-3-methylglutaryl-CoA acetoacetate-lyase (EC 4.1.3.4), no gene assigned.
- Succinyl-CoA + Acetoacetate ⇌ Succinate + Acetoacetyl-CoA in the cytosol. Succinyl-CoA:3-oxo-acid CoA-transferase (EC 2.8.3.5), no gene assigned.

superpathway of chorismate metabolism
- H2O + GTP → Formate + H+ + 7,8-Dihydroneopterin 3'-triphosphate in the cytosol. GTP 7,8-8,9-dihydrolase (EC 3.5.4.16), no gene assigned.

S-methyl-5-thio-alpha-D-ribose 1-phosphate degradation II
- MTTL + O-Acetyl-L-homoserine → Acetate + L-Methionine + H+ in the cytosol. O-Acetyl-L-homoserine acetate-lyase (adding methanethiol) (EC 2.5.1.49, 4.2.99.10), no gene assigned.

trehalose biosynthesis I
- UDP-glucose + D-glucose-6-phosphate ⇌ UDP + Trehalose 6-phosphate in the cytosol. UDPglucose:D-glucose-6-phosphate 1-alpha-D-glucosyltransferase (EC 2.4.1.15), no gene assigned.

sorbitol biosynthesis II
- D-Glucose + D-Fructose → Gluconolactone + Sorbitol in the cytosol. D-Glucose:D-fructose oxidoreductase (EC 1.1.99.28), no gene assigned.

choline-O-sulfate degradation
- H2O + Choline sulfate → Sulfate + H+ + Choline in the cytosol. Choline sulfate sulfohydrolase (EC 3.1.6.6), no gene assigned.

Carbon fixation in photosynthetic organisms
- D-fructose-6-phosphate + Glyceraldehyde3-phosphate ⇌ D-Xylulose5-phosphate + D-Erythrose4-phosphate in the cytosol. D-Fructose 6-phosphate:D-glyceraldehyde-3-phosphate glycolaldehyde (EC 2.2.1.1), no gene assigned.
- Sedoheptulose 1,7-bisphosphate ⇌ Glycerone-phosphate + D-Erythrose4-phosphate in the cytosol. Sedoheptulose 1,7-bisphosphate D-glyceraldehyde-3-phosphate-lyase (EC 4.1.2.13), no gene assigned.

Biotin metabolism
- PPi + Biotinyl-5-AMP → ATP + H+ + BIOT in the cytosol. Biotin:CoA ligase (AMP-forming) (EC 6.2.1.11, 6.3.4.9, 6.3.4.10, 6.3.4.11, 6.3.4.15), no gene assigned.
- Biotinyl-5-AMP + Apo-[carboxylase] → AMP + Holo-[carboxylase] in the cytosol. Biotinyl-5'-AMP:apo-[carboxylase] ligase (AMP-forming) (EC 6.3.4.9, 6.3.4.10, 6.3.4.11, 6.3.4.15), no gene assigned.

Toluene degradation
- H2O + NAD + p-Hydroxybenzaldehyde → NADH + 2 H+ + 4-Hydroxybenzoate in the cytosol. 4-hydroxybenzaldehyde:NAD+ oxidoreductase (EC 1.2.1.28, 1.2.1.64, 1.2.1.67), no gene assigned.

Biosynthesis of siderophore group nonribosomal peptides
- NAD + 2,3-Dihydroxy-2,3-dihydrobenzoate → NADH + H+ + 2,3-Dihydroxybenzoate in the cytosol. 2,3-dihydro-2,3-dihydroxybenzoate:NAD+ oxidoreductase (EC 1.3.1.28), no gene assigned.
- Isochorismate → Pyruvate + SALC in the cytosol. rxn04454 (EC 4.1.99.-), no gene assigned.

superpathway of (Kdo)2-lipid A biosynthesis
- D-Arabinose5-phosphate ⇌ D-Ribulose5-phosphate in the cytosol. D-Arabinose-5-phosphate ketol-isomerase (EC 5.3.1.13), no gene assigned.

succinoglycan biosynthesis
- UDP-galactose + Undecaprenylphosphate ⇌ UMP + alpha-D-Galactosyl-diphosphoundecaprenol in the cytosol. UDP galactose:undecaprenyl-phosphate galactose phosphotransferase (EC 2.7.8.6), no gene assigned.

4-hydroxyphenylacetate degradation
- 4-Hydroxy-2-ketopimelate ⇌ Pyruvate + 4-Oxobutanoate in the cytosol. 4-hydroxy-2-oxo-heptandioate succinate semialdehyde-lyase (EC 4.1.2.-), no gene assigned.
- H+ + 5-Carboxy-2-oxohept-3-enedioate → CO2 + 2-Oxohept-3-enedioate in the cytosol. 5-Oxopent-3-ene-1,2,5-tricarboxylate carboxy-lyase (EC 4.1.1.68), no gene assigned.

L-idonate degradation
- NADH + H+ + 5-Dehydrogluconate → NAD + GLCN in the cytosol. D-Gluconate:NAD+ 5-oxidoreductase (EC 1.1.1.69), no gene assigned.
- NADPH + H+ + 5-Dehydrogluconate → NADP + GLCN in the cytosol. D-Gluconate:NADP+ 5-oxidoreductase (EC 1.1.1.69), no gene assigned.

sedoheptulose bisphosphate bypass
- ATP + Sedoheptulose7-phosphate → ADP + Sedoheptulose 1,7-bisphosphate in the cytosol. ATP:Sedoheptulose 7-phosphate 1-phosphotransferase (EC 2.7.1.11), no gene assigned.

L-lysine biosynthesis I
- Pyruvate + L-Aspartate4-semialdehyde → 2 H2O + H+ + Dihydrodipicolinate in the cytosol. L-Aspartate-4-semialdehyde hydro-lyase (adding pyruvate and (EC 4.2.1.52), no gene assigned.

arachidonate metabolites biosynthesis
- NADH + H+ + (5Z,13E)-11alpha-Hydroxy-9,15-dioxoprost-13-enoate → NAD + Dinoprostone in the cytosol. (5Z,13E)-(15S)-11alpha,15-Dihydroxy-9-oxoprost-13-enoate:NAD+15- (EC 1.1.1.141), no gene assigned.

Arachidonic acid metabolism
- NADH + H+ + 15-Keto-PGF2a → NAD + PGF2a in the cytosol. (5Z,13E)-(15S)-9alpha,11alpha,15-Trihydroxyprosta-5,13- (EC 1.1.1.196, 1.1.1.141), no gene assigned.

Polyketide sugar unit biosynthesis
- 2-Oxoglutarate + dTDP-4-amino-4,6-dideoxy-D-glucose → L-Glutamate + dTDP-4-oxo-6-deoxy-D-glucose in the cytosol. dTDP-4-amino-4,6-dideoxy-D-glucose:2-oxoglutarate aminotransferase (EC 2.6.1.33), no gene assigned.

glycocholate metabolism (bacteria)
- NADH + H+ + 3alpha,12alpha-Dihydroxy-7-oxo-5beta-cholanate → NAD + Cholate in the cytosol. 3alpha,7alpha,12alpha-Trihydroxy-5beta-cholanate:NAD+ (EC 1.1.1.159), no gene assigned.

Tropane, piperidine and pyridine alkaloid biosynthesis
- NADPH + H+ + Tropinone → NADP + Tropine in the cytosol. pseudotropine:NADP+ 3-oxidoreductase (EC 1.1.1.206, 1.1.1.236), no gene assigned.

Penicillin and cephalosporin biosynthesis
- H2O + Cephalosporin C → Acetate + H+ + Deacetylcephalosporin C in the cytosol. Cephalosporin-C acetylhdrolase (EC 3.1.1.41), no gene assigned.

methylglyoxal degradation VI
- NADH + H+ + D-Lactaldehyde → NAD + (R)-1,2-Propanediol in the cytosol. (R)-Propane-1,2-diol:NAD+ oxidoreductase (EC 1.1.1.77), no gene assigned.

superpathway of seleno-compound metabolism
- O-Acetyl-L-serine + Selenide ⇌ Acetate + H+ + Selenocysteine in the cytosol. O3-Acetyl-L-serine acetate-lyase (adding hydrogen sulfide) (EC 2.5.1.47), no gene assigned.

oleate beta-oxidation (isomerase-dependent, yeast)
- (3Z)-Dodecenoyl-CoA ⇌ (2E)-Dodecenoyl-CoA in the cytosol. 3-cis-Dodecenoyl-CoA delta3-cis-delta2-trans-isomerase (EC 5.3.3.8), no gene assigned.

D-Arginine and D-ornithine metabolism
- H2O + NADP + 2,4-Diaminopentanoate ⇌ NADPH + NH3 + H+ + 2-Amino-4-oxopentanoate in the cytosol. D-threo-2,4-diaminopentanoate:NADP+ oxidoreductase(phosphorylating) (EC 1.2.1.12, 1.4.1.12), no gene assigned.

enterobacterial common antigen biosynthesis
- 2-Oxoglutarate + dTDP-4-amino-4,6-dideoxy-D-galactose → L-Glutamate + dTDP-4-oxo-6-deoxy-D-glucose in the cytosol. dTDP-4-amino-4,6-dideoxy-D-galactose:2-oxoglutarate aminotransferase (EC 2.6.1.59, 2.6.1.33), no gene assigned.

lactose degradation II
- H2O + 3-Ketolactose → beta-D-Glucose + 3-Keto-beta-D-galactose in the cytosol. 3-Ketolactose galactohydrolase (EC 3.2.1.23), no gene assigned.

Phenylpropanoid biosynthesis
- H2O + beta-D-Glucosyl-2-coumarinate → D-Glucose + 2-Coumarinate in the cytosol. beta-D-Glucosyl-2-coumarinate glucohydrolase (EC 3.2.1.21), no gene assigned.
- S-Adenosyl-L-methionine + 5-Hydroxyferuloyl-CoA ⇌ S-Adenosyl-homocysteine + H+ + Sinapoyl-CoA in the cytosol. S-adenosyl-L-methionine:caffeoyl-CoA 3-O-methyltransferase (EC 2.1.1.104), no gene assigned.

Caprolactam degradation
- NADPH + H+ + 6-Oxohexanoate → NADP + 6-Hydroxyhexanoate in the cytosol. 6-Hydroxyhexanoate:NADP+ oxidoreductase (EC 1.1.1.2), no gene assigned.
- FADH2 + 5-Carboxy-2-pentenoyl-CoA → FAD + Adipyl-CoA in the cytosol. dicarboxylate acyl-coa dehydrogenase (c6:0) (EC 1.3.99.-), no gene assigned.

Polycyclic aromatic hydrocarbon degradation
- NAD + Phthalate-4,5-cis-dihydrodiol → NADH + H+ + 4,5-Dihydroxyphthalate in the cytosol. cis-4,5-dihydroxycyclohexa-1(6),2-diene-1,2-dicarboxylate:NAD+ (EC 1.3.1.64), no gene assigned.

Styrene degradation
- H2O + Acrylamide → NH3 + Acrylate in the cytosol. AMID5 (EC 3.5.1.4), no gene assigned.
- NH3 + PACT → 2 H2O + H+ + Benzyl cyanide in the cytosol. phenylacetonitrile aminohydrolase (EC 3.5.5.1), no gene assigned.

acetyl-CoA fermentation to butanoate II
- NADPH + H+ + Acetoacetyl-CoA → NADP + 3-Hydroxybutanoyl-CoA in the cytosol. (S)-3-Hydroxybutanoyl-CoA:NADP+ oxidoreductase (EC 1.1.1.157), no gene assigned.

unsaturated, even numbered fatty acid beta-oxidation
- H2O + Crotonyl-CoA ⇌ 3-Hydroxybutanoyl-CoA in the cytosol. rxn03874 (EC 4.2.1.17), no gene assigned.

Butirosin and neomycin biosynthesis
- NADH + FMN + H+ → NAD + FMNH2 in the cytosol. FMNH2:NAD+ oxidoreductase (EC 1.5.1.29), no gene assigned.
- NADPH + FMN + H+ → NADP + FMNH2 in the cytosol. FMNH2:NADP+ oxidoreductase (EC 1.5.1.29), no gene assigned.

Biosynthesis of ansamycins
- ribose-5-phosphate + Aminofructose 6-phosphate → Sedoheptulose7-phosphate + Iminoerythrose 4-phosphate in the cytosol. sedoheptulose-7-phosphate:D-glyceraldehyde-3-phosphate (EC 2.2.1.1), no gene assigned.

Naphthalene degradation
- NADH + H+ + 1-Naphthaldehyde → NAD + 1-Naphthalenemethanol in the cytosol. alcohol:NAD+ oxidoreductase (EC 1.1.1.1), no gene assigned.
- NADH + H+ + 2-Naphthaldehyde → NAD + (2-Naphthyl)methanol in the cytosol. alcohol:NAD+ oxidoreductase (EC 1.1.1.1), no gene assigned.

Metabolism of xenobiotics by cytochrome P450
- NADP + 1,2-Dihydronaphthalene-1,2-diol → NADPH + H+ + 1,2-Naphthalenediol in the cytosol. 1,2-Dihydronaphthalene-1,2-diol dehydrogenase (EC 1.3.1.20), no gene assigned.

colanic acid building blocks biosynthesis
- GDP-4-dehydro-D-rhamnose ⇌ GDP-4-keto-6-L-deoxygalactose in the cytosol. rxn04865 (EC 1.1.1.271), no gene assigned.

adenosylcobalamin biosynthesis II (aerobic)
- S-Adenosyl-homocysteine + H+ + Precorrin 2 → S-Adenosyl-L-methionine + Precorrin 1 in the cytosol. S-adenosyl-L-methionine:precorrin-1 C-methyltransferase (EC 2.1.1.107), no gene assigned.
- S-Adenosyl-homocysteine + H+ + Precorrin 1 → S-Adenosyl-L-methionine + UroporphyrinogenIII in the cytosol. S-adenosyl-L-methionine:uroporphyrinogen-III C-methyltransferase (EC 2.1.1.107), no gene assigned.

long-chain fatty acid activation
- ATP + CoA + H+ + Myristic acid → PPi + AMP + Myristoyl-CoA in the cytosol. fatty-acid--CoA ligase (tetradecanoate) (EC 6.2.1.3), no gene assigned.

N-Glycan biosynthesis
- GDP-mannose + Dolichyl phosphate ⇌ GDP + Dolichyl phosphate D-mannose in the cytosol. GDPmannose:dolichyl-phosphate O-beta-D-mannosyltransferase (EC 2.4.1.83), no gene assigned.

S-adenosyl-L-methionine cycle I
- S-Ribosylhomocysteine → Homocysteine + 4-5-dihydroxy-2-3-pentanedione in the cytosol. S-(5-deoxy-D-ribos-5-yl)-L-homocysteine homocysteine-lyase (EC 4.4.1.21), no gene assigned.

Ether lipid metabolism
- Acyl-CoA + 1-Alkyl-sn-glycero-3-phosphate → CoA + 2-Acyl-1-alkyl-sn-glycero-3-phosphate in the cytosol. Acetyl-CoA:1-alkyl-sn-glycero-3-phosphate 2-O-acetyltransferase (EC 2.3.1.51), no gene assigned.

Salmonella enterica serotype O:4 O antigen biosynthesis (group B1)
- CDP-abequose + D-Mannosyl-L-rhamnosyl-D-galactose-1-diphospholipid ⇌ CDP + D-Abequosyl-D-mannosyl-rhamnosyl-D-galactose-1-diphospholipid in the cytosol. CDPabequose:D-mannosyl-L-rhamnosyl-D-galactose-1-diphospholipid (EC 2.4.1.60), no gene assigned.

Glycosphingolipid biosynthesis - ganglio series
- H2O + GM2 → N-Acetyl-D-chondrosamine + GM3 in the cytosol. N-Acetyl-D-galactosaminyl-(N-acetylneuraminyl)-D-galactosyl-D- (EC 3.2.1.52), no gene assigned.

UREA CYCLE
- 2 ATP + NH3 + H2CO3 → 2 ADP + Phosphate + H+ + Carbamoylphosphate in the cytosol. rxn07456 (EC 6.3.5.5), no gene assigned.

vancomycin resistance I
- H2O + Ala-Ala ⇌ 2 D-Alanine in the cytosol. D-Ala-D-Ala dipeptidase (EC 3.4.13.22, 3.4.17.14), no gene assigned.

heptadecane biosynthesis
- ATP + H+ + ocdca + ACP ⇌ PPi + AMP + Octadecanoyl-ACP in the cytosol. acyl-[acyl-carrier-protein] synthetase  (n-C18:0) (EC 6.2.1.20), no gene assigned.

9-decynoate biosynthesis
- ATP + H+ + Decanoate + ACP ⇌ PPi + AMP + Decanoyl-ACP in the cytosol. acyl-[acyl-carrier-protein] synthetase  (n-C10:0) (EC 6.2.1.20), no gene assigned.

superpathway of fatty acid biosynthesis II (plant)
- NADH + H+ + (2E)-Hexadecenoyl-[acp] → NAD + Palmitoyl-ACP in the cytosol. enoyl-[acyl-carrier-protein] reductase (NADH) (n-C16:0) (EC 1.3.1.9), no gene assigned.
- H2O + Palmitoyl-ACP → H+ + Palmitate + ACP in the cytosol. fatty-acyl-ACP hydrolase (EC 3.1.2.14), no gene assigned.

palmitate biosynthesis I (animals and fungi)
- NADPH + H+ + (2E)-Hexadecenoyl-[acp] → NADP + Palmitoyl-ACP in the cytosol. enoyl-[acyl-carrier-protein] reductase (NADPH) (n-C16:0) (EC 1.3.1.10), no gene assigned.

superpathway of branched chain amino acid biosynthesis
- NADPH + H+ + 2-Aceto-2-hydroxybutanoate → NADP + 2,3-Dihydroxy-3-methylvalerate in the cytosol. ketol-acid reductoisomerase (2-Acetolactate) (EC 1.1.1.86), no gene assigned.

spermine and spermidine degradation I
- Acetyl-CoA + Spermidine → CoA + H+ + N1-Acetylspermidine in the cytosol. Spermidine acetyltransferase (EC 2.3.1.57), no gene assigned.

superpathway of phospholipid biosynthesis I (bacteria)
- Glycerol-3-phosphate + strcoa → CoA + 1-octadecanoyl-sn-glycerol 3-phosphate in the cytosol. stearoyl-glycerol-3-phosphate O-acyltransferase (EC 2.3.1.15), no gene assigned.

Flavone and flavonol biosynthesis
- H2O + Luteolin 7-O-[beta-D-glucuronosyl-(1->2)-beta-D-glucuronide]-4'-O-beta-D- glucuronide → Glucuronate + Luteolin 7-O-beta-D-diglucuronide in the cytosol. beta-D-glucuronoside glucuronosohydrolase (EC 3.2.1.31), no gene assigned.

sulfide oxidation III (persulfide dioxygenase)
- H2O + O2 + S-Sulfanylglutathione → GSH + Sulfite in the cytosol. S-sulfanylglutathione:oxygen oxidoreductase (EC 1.13.11.18), no gene assigned.

ketogluconate metabolism
- NADP + L-Sorbosonate ⇌ NADPH + H+ + 2,5-diketo-D-gluconate in the cytosol. 2-dehydro-L-idonate:NADP+ 5-oxidoreductase (EC 1.1.1.274), no gene assigned.

ATP biosynthesis
- ADP [cytosol] + Phosphate [cytosol] + 4 H+ [extracellularC] → H2O [cytosol] + ATP [cytosol] + 3 H+ [cytosol]. ATP synthase (four protons for one ATP) (periplasm) (EC 3.6.3.14, 7.1.2.2), no gene assigned.

L-leucine degradation I
- ADP + Phosphate + Isovaleryl-CoA → ATP + CoA + Isovaleric acid in the cytosol. 4-Methyl-2-oxopentanoate:NAD+ oxidoreductase (EC 1.2.1.25), no gene assigned.